Organism: Gluconacetobacter takamatsuzukensis. Proteins placed by automatic annotation (unreviewed entries).

Sub-pathway: D-alanine from L-alanine
Step 1 of 1: alanine racemase (EC 5.1.1.1). Genes: alr (HLH27_11910, A0A7W4KF43), alr (HLH27_14365, A0A7W4KFX0)
  L-alanine = D-alanine [RHEA:20249]

Pathway: D-alanine biosynthesis (amino-acid biosynthesis) in Gluconacetobacter takamatsuzukensis.
